Aromatic amino acid biosynthesis in Oceanimonas GK1

Genome GCF_000243075.1 (Gammaproteobacteria); 16 of 23 orthologous groups present.

- AroG1, 3-deoxy-D-arabino-heptulosonate 7-phosphate (DAHP) synthase (COG0722; EC 2.5.1.54): GU3_RS06330 (WP_014291698.1, 351 aa), GU3_RS08545 (WP_014292129.1, 347 aa), GU3_RS13565 (WP_014293097.1, 356 aa)
  D-erythrose 4-phosphate + phosphoenolpyruvate + H2O = 7-phospho-2-dehydro-3-deoxy-D-arabino-heptonate + phosphate
- AroB, 3-dehydroquinate synthetase (COG0337; EC 4.2.3.4): GU3_RS15340 (WP_014293446.1, 355 aa)
  7-phospho-2-dehydro-3-deoxy-D-arabino-heptonate = 3-dehydroquinate + phosphate
- AroQ, 3-dehydroquinate dehydratase (COG0757; EC 4.2.1.10): GU3_RS05940 (WP_014291621.1, 149 aa)
  3-dehydroquinate = 3-dehydroshikimate + H2O
- AroE, Shikimate 5-dehydrogenase (COG0169; EC 1.1.1.25): GU3_RS00015 (WP_014290497.1, 274 aa)
  shikimate + NADP(+) = 3-dehydroshikimate + NADPH + H(+)
- AroK, Shikimate kinase (COG0703; EC 2.7.1.71): GU3_RS15345 (WP_014293447.1, 172 aa)
  shikimate + ATP = 3-phosphoshikimate + ADP + H(+)
- AroA, 5-enolpyruvylshikimate-3-phosphate synthase (COG0128; EC 2.5.1.19): GU3_RS11610 (WP_014292729.1, 428 aa)
  3-phosphoshikimate + phosphoenolpyruvate = 5-O-(1-carboxyvinyl)-3-phosphoshikimate + phosphate
- AroC, Chorismate synthase (COG0082; EC 4.2.3.5): GU3_RS11150 (WP_014292641.1, 361 aa)
  5-O-(1-carboxyvinyl)-3-phosphoshikimate = chorismate + phosphate
- PheA, Chorismate mutase (COG1605; EC 5.4.99.5): GU3_RS13560 (WP_014293096.1, 376 aa)
  chorismate = prephenate
- TyrA, Prephenate dehydrogenase (COG0287; EC 1.3.1.12): GU3_RS13560 (WP_014293096.1, 376 aa)
  prephenate + NAD(+) = 3-(4-hydroxyphenyl)pyruvate + CO2 + NADH
- TrpE, Anthranilate/para-aminobenzoate synthases component I (COG0147): GU3_RS10055 (WP_083829459.1, 458 aa), GU3_RS12965 (WP_014292980.1, 515 aa)
- PabA, Anthranilate/para-aminobenzoate synthase component II (glutamine amidotransferase) (COG0512): GU3_RS12970 (WP_014292981.1, 198 aa), GU3_RS14660 (WP_014293312.1, 193 aa)
- TrpD, Anthranilate phosphoribosyltransferase glycosyltransferase domain (COG0547; EC 2.4.2.18): GU3_RS12975 (WP_014292982.1, 335 aa)
  N-(5-phospho-beta-D-ribosyl)anthranilate + diphosphate = 5-phospho-alpha-D-ribose 1-diphosphate + anthranilate
- TrpF, Phosphoribosylanthranilate isomerase (COG0135; EC 5.3.1.24): GU3_RS12980 (WP_014292983.1, 462 aa)
  N-(5-phospho-beta-D-ribosyl)anthranilate = 1-(2-carboxyphenylamino)-1-deoxy-D-ribulose 5-phosphate
- TrpC, Indole-3-glycerol phosphate synthase (COG0134; EC 4.1.1.48): GU3_RS12980 (WP_014292983.1, 462 aa)
  1-(2-carboxyphenylamino)-1-deoxy-D-ribulose 5-phosphate + H(+) = (1S,2R)-1-C-(indol-3-yl)glycerol 3-phosphate + CO2 + H2O
- TrpA, Tryptophan synthase alpha chain (COG0159; EC 4.2.1.20): GU3_RS12990 (WP_014292985.1, 268 aa)
  (1S,2R)-1-C-(indol-3-yl)glycerol 3-phosphate + L-serine = D-glyceraldehyde 3-phosphate + L-tryptophan + H2O
- TrpB, Tryptophan synthase beta chain (COG0133; EC 4.2.1.20): GU3_RS03055 (WP_041543475.1, 392 aa), GU3_RS12985 (WP_014292984.1, 397 aa)
  (1S,2R)-1-C-(indol-3-yl)glycerol 3-phosphate + L-serine = D-glyceraldehyde 3-phosphate + L-tryptophan + H2O
Not found in this genome: AroGA (COG2876), AroG2 (COG3200), AroD (COG0710), AroK2 (COG1685), AroH (COG4401), PheA2 (COG0077), TrpB2 (COG1350)
